A KEGG organism pathway
Organism: Canis lupus familiaris (dog) (Eukaryotes > Animals > Mammals > Carnivora)
Projected from a reference pathway through KEGG orthologs, so not all of it need apply to this organism.

[Interactions and regulation (reference wiring, genes placed by orthology)]
PRL activates PRLR.
PRLR activates JAK2.
JAK2 activates SHC1 group (SHC1, SHC2, SHC3, SHC4).
SHC1 group activates SRC and GRB2.
SRC activates PIK3CB group (PIK3CB, PIK3CG, PIK3CA, PIK3CD, PIK3R1, PIK3R2, PIK3R5, 100856339 [PIK3R1_2_3]).
PIK3CB group activates Phosphatidylinositol-3,4,5-trisphosphate.
Phosphatidylinositol-3,4,5-trisphosphate activates AKT3/AKT2/AKT1.
AKT3/AKT2/AKT1 inhibits FOXO3 by phosphorylation.
FOXO3 induces expression of GALT.
GRB2 activates SOS1/SOS2.
SOS1/SOS2 activates HRAS/KRAS/NRAS.
HRAS/KRAS/NRAS activates RAF1 and MAPK9/MAPK8/MAPK10.
MAPK9/MAPK8/MAPK10 activates MAPK14 group (MAPK14, MAPK11, MAPK12, MAPK13).
MAPK14 group activates MAPK3/MAPK1.
MAPK3/MAPK1 indirectly activates FOS.
FOS induces expression of CCND1.
RAF1 activates MAP2K1/MAP2K2 by phosphorylation.
RAF1 activates PIK3CB group.
RAF1 activates Phosphatidylinositol-3,4,5-trisphosphate.
AKT3/AKT2/AKT1 inhibits GSK3B by phosphorylation.
GSK3B inhibits CCND1 by phosphorylation.
MAP2K1/MAP2K2 activates MAPK3/MAPK1 by phosphorylation.
JAK2 activates STAT1 group (STAT1, STAT3, STAT5A, STAT5B).
STAT1 group induces expression of CCND1, CISH, TNFSF11, ELF5, CSN2, LHCGR, ESR1/ESR2, IRF1, TH, PRLR, SLC2A2, GCK, CCND2 and INS.
CISH inhibits PRLR.
SOCS1 group (SOCS1, SOCS2, SOCS3, SOCS4, SOCS5, SOCS6, SOCS7, 100684658 [SOCS6_7]) inhibits JAK2 and STAT1 group.
TNFSF11 activates TNFRSF11A.
TNFRSF11A indirectly activates NFKB1/RELA.
NFKB1/RELA induces expression of CCND1.
CGA activates LHCGR.
LHCGR indirectly activates CYP17A1.

[Genes]
TH (403444): tyrosine 3-monooxygenase [K00501; EC 1.14.16.2]
CYP17A1 (477807): steroid 17-alpha-hydroxylase/17,20 lyase isoform X1 [K00512; EC 1.14.14.19, 1.14.14.32]
PIK3CB (477085): phosphatidylinositol 4,5-bisphosphate 3-kinase catalytic subunit beta isoform [K00922; EC 2.7.1.153]
PIK3CG (483266): phosphatidylinositol 4,5-bisphosphate 3-kinase catalytic subunit gamma isoform isoform X2 [K00922; EC 2.7.1.153]
PIK3CA (488084): phosphatidylinositol 4,5-bisphosphate 3-kinase catalytic subunit alpha isoform [K00922; EC 2.7.1.153]
PIK3CD (489644): phosphatidylinositol 4,5-bisphosphate 3-kinase catalytic subunit delta isoform isoform X3 [K00922; EC 2.7.1.153]
GALT (474751): galactose-1-phosphate uridylyltransferase isoform X1 [K00965; EC 2.7.7.12]
NFKB1 (442859): nuclear factor NF-kappa-B p105 subunit [K02580]
100856339: phosphatidylinositol 3-kinase regulatory subunit gamma isoform X1 [K02649]
PIK3R1 (487235): phosphatidylinositol 3-kinase regulatory subunit alpha isoform X1 [K02649]
PIK3R2 (609956): phosphatidylinositol 3-kinase regulatory subunit beta [K02649]
PIK3R5 (612805): phosphoinositide 3-kinase regulatory subunit 5 isoform X1 [K02649]
HRAS (403735): GTPase HRas isoform 1 [K02833]
GSK3B (478575): glycogen synthase kinase-3 beta isoform X13 [K03083; EC 2.7.11.26]
SOS1 (483042): son of sevenless homolog 1 (Drosophila) [K03099]
SOS2 (490682): son of sevenless homolog 2 isoform X1 [K03099]
LHCGR (481365): lutropin-choriogonadotropic hormone receptor [K04248]
GRB2 (483312): growth factor receptor-bound protein 2 [K04364]
RAF1 (484648): RAF proto-oncogene serine/threonine-protein kinase isoform X1 [K04366; EC 2.7.11.1]
MAP2K1 (478347): dual specificity mitogen-activated protein kinase kinase 1 [K04368; EC 2.7.12.2]
MAP2K2 (611939): dual specificity mitogen-activated protein kinase kinase 2 [K04369; EC 2.7.12.2]
MAPK3 (100855877): mitogen-activated protein kinase 3 [K04371; EC 2.7.11.24]
MAPK1 (477575): mitogen-activated protein kinase 1 [K04371; EC 2.7.11.24]
MAPK3 (479790): mitogen-activated protein kinase 3 [K04371; EC 2.7.11.24]
FOS (490792): proto-oncogene c-Fos [K04379]
MAPK9 (474652): mitogen-activated protein kinase 9 isoform X4 [K04440; EC 2.7.11.24]
MAPK8 (477746): mitogen-activated protein kinase 8 isoform X1 [K04440; EC 2.7.11.24]
MAPK10 (478464): mitogen-activated protein kinase 10 isoform X1 [K04440; EC 2.7.11.24]
MAPK14 (403856): mitogen-activated protein kinase 14 [K04441; EC 2.7.11.24]
MAPK11 (607019): mitogen-activated protein kinase 11 isoform X2 [K04441; EC 2.7.11.24]
MAPK12 (607023): mitogen-activated protein kinase 12 isoform X1 [K04441; EC 2.7.11.24]
MAPK13 (612821): mitogen-activated protein kinase 13 [K04441; EC 2.7.11.24]
JAK2 (484185): tyrosine-protein kinase JAK2 isoform X13 [K04447; EC 2.7.10.2]
AKT3 (442964): RAC-gamma serine/threonine-protein kinase isoform X8 [K04456; EC 2.7.11.1]
AKT2 (449021): RAC-beta serine/threonine-protein kinase [K04456; EC 2.7.11.1]
AKT1 (490878): RAC-alpha serine/threonine-protein kinase [K04456; EC 2.7.11.1]
CCND1 (449028): G1/S-specific cyclin-D1 [K04503]
INS (483665): insulin precursor [K04526]
STAT3 (490967): signal transducer and activator of transcription 3 isoform X1 [K04692]
SOCS1 (490006): suppressor of cytokine signaling 1 [K04694]
SOCS2 (100855737): suppressor of cytokine signaling 2 isoform X3 [K04695]
SOCS3 (442949): suppressor of cytokine signaling 3 [K04696]
SOCS4 (100687271): suppressor of cytokine signaling 4 [K04697]
SOCS5 (474581): suppressor of cytokine signaling 5 [K04698]
100684658: LOW QUALITY PROTEIN: suppressor of cytokine signaling 6-like [K04699]
SOCS6 (100856303): suppressor of cytokine signaling 6 [K04699]
SOCS7 (491039): suppressor of cytokine signaling 7 [K04699]
CISH (484757): cytokine-inducible SH2-containing protein [K04701]
RELA (483729): transcription factor p65 isoform X2 [K04735]
PRLR (479363): prolactin receptor isoform X2 [K05081]
TNFRSF11A (483957): tumor necrosis factor receptor superfamily member 11A [K05147]
PRL (488241): prolactin precursor [K05439]
TNFSF11 (609418): tumor necrosis factor ligand superfamily member 11 [K05473]
SRC (485864): proto-oncogene tyrosine-protein kinase Src isoform X1 [K05704; EC 2.7.10.2]
SHC1 (490439): SHC-transforming protein 1 [K06279]
SLC2A2 (488165): solute carrier family 2, facilitated glucose transporter member 2 isoform X2 [K07593]
KRAS (403871): GTPase KRas isoform X1 [K07827]
NRAS (403872): GTPase NRas [K07828]
CGA (403483): glycoprotein hormones alpha chain precursor [K08522]
ESR1 (403640): estrogen receptor [K08550]
ESR2 (403639): estrogen receptor beta [K08551]
FOXO3 (481954): forkhead box protein O3 [K09408]
IRF1 (100855872): interferon regulatory factor 1 [K09444]
CCND2 (611782): G1/S-specific cyclin-D2 [K10151]
STAT1 (488449): signal transducer and activator of transcription 1-alpha/beta [K11220]
STAT5A (490968): signal transducer and activator of transcription 5A isoform X2 [K11223]
STAT5B (490969): signal transducer and activator of transcription 5B isoform X2 [K11224]
GCK (606490): hexokinase-4 isoform X1 [K12407; EC 2.7.1.2]
ELF5 (608908): ETS-related transcription factor Elf-5 [K17101]
CSN2 (403644): beta-casein precursor [K17107]
SHC2 (611955): SHC-transforming protein 2 isoform X2 [K17447]
SHC3 (476352): SHC-transforming protein 3 [K17448]
SHC4 (487546): SHC-transforming protein 4 isoform X2 [K17449]

Name of this pathway: Prolactin signaling pathway - Canis lupus familiaris (dog)
KEGG pathway cfa04917
Class: Organismal Systems > Endocrine system

Prolactin (PRL) is a polypeptide hormone known to be involved in a wide range of biological functions including osmoregulation, lactation, reproduction, growth and development, endocrinology and metabolism, brain and behavior, and immunomodulation. PRL mediates its action through PRLR, a transmembrane protein of the hematopoietin cytokine receptor superfamily. At the protein level, the long PRLR isoform (long-R) and several short PRLR isoforms (short-R) have been detected. Acting through the long-R, PRL activates many signaling cascades including Jak2/Stat, the major cascade, Src kinase, phosphatidylinositol-3-kinase (PI3K)/AKT, and mitogen-activated protein kinase (MAPK) pathways. PRL cannot activate Jak2/Stat5 through the short-R, but can activate pathways including MAPK and PI3K pathways.
